Organism: Rhodamnia argentea. Proteins placed by automatic annotation (unreviewed entries).

Member: deoxyhypusine monooxygenase (EC 1.14.99.29). Genes: LOC115752055 (A0A8B8QI97)
  [eIF5A protein]-deoxyhypusine + AH2 + O2 = [eIF5A protein]-hypusine + A + H2O [RHEA:14101]

Pathway: eIF5A hypusination (protein modification) in Rhodamnia argentea.
